Organism: Citrus clementina. PlantSEED functional roles with their genes and reactions; genes were assigned by protein similarity to curated Arabidopsis enzymes.

Choline kinase (EC 2.7.1.32)
  genes: Ciclev10001624m, Ciclev10001575m
  ATP + Choline <=> ADP + H+ + Phosphocholine
Cholinephosphate cytidylyltransferase (EC 2.7.7.15)
  genes: Ciclev10016157m, Ciclev10012223m
  CTP + H+ + Phosphocholine <=> PPi + CDPcholine
Diacylglycerol cholinephosphotransferase (EC 2.7.8.2)
  genes: Ciclev10031785m
  CDPcholine + 1,2-Diacyl-sn-glycerol <=> CMP + H+ + Lecithin
Phosphoethanolamine N-methyltransferase (EC 2.1.1.103)
  genes: Ciclev10010749m
  S-Adenosyl-L-methionine + Phosphoethanolamine <=> S-Adenosyl-homocysteine + H+ + N-Methylethanolamine phosphate
  S-Adenosyl-homocysteine + H+ + Phosphocholine => S-Adenosyl-L-methionine + Phosphodimethylethanolamine
  S-Adenosyl-L-methionine + N-Methylethanolamine phosphate <=> S-Adenosyl-homocysteine + H+ + Phosphodimethylethanolamine
Phosphatidyl-N-methylethanolamine N-methyltransferase (EC 2.1.1.71)
  genes: Ciclev10026584m
  S-Adenosyl-L-methionine + CPD-160 <=> S-Adenosyl-homocysteine + H+ + Lecithin
  S-Adenosyl-L-methionine + CPD-405 <=> S-Adenosyl-homocysteine + H+ + CPD-160

PlantSEED subsystem: Phosphatidylcholine biosynthesis.
Class: Lipids
MetaCyc pathways covered: phosphatidylcholine biosynthesis I; phosphatidylcholine biosynthesis II; phosphatidylcholine biosynthesis III; phosphatidylcholine biosynthesis IV